Organism: Oryza alta
Source: MapMan bin assignment (PLAZA 5.0)

Genes assigned to this bin (2):
- GWHGAZTO093936
- GWHGAZTO047218

MapMan bin: Photosynthesis > photophosphorylation > photosystem II > photosynthetic acclimation > non-photochemical quenching (NPQ) > qE/qZ-type quenching > regulatory protein (DLDG1)
Identifier: 1.1.1.5.3.1.5
Parent bin: Photosynthesis > photophosphorylation > photosystem II > photosynthetic acclimation > non-photochemical quenching (NPQ) > qE/qZ-type quenching
